Organism: Paracidovorax anthurii. Proteins placed by automatic annotation (unreviewed entries).

Member: acyl phosphate:glycerol-3-phosphate acyltransferase (EC 2.3.1.275). Genes: plsY (AX018_100459, A0A328ZJT2)
  an acyl phosphate + sn-glycerol 3-phosphate = a 1-acyl-sn-glycero-3-phosphate + phosphate [RHEA:34075]
Member: phosphate acyltransferase (EC 2.3.1.274). Genes: plsX (AX018_101915, A0A328Z6U2)
  a fatty acyl-[ACP] + phosphate = an acyl phosphate + holo-[ACP] [RHEA:42292]

Pathway: phospholipid metabolism (lipid metabolism) in Paracidovorax anthurii.
